GMP biosynthesis in Zobellella endophytica

Class: Purine metabolism. Proteins placed by automatic annotation (unreviewed entries).

Sub-pathway: GMP from XMP (L-Gln route)
Step 1 of 1: GMP synthase (glutamine-hydrolyzing) (EC 6.3.5.2). Genes: guaA (C7H85_09245, A0A2P7R5S6)
  XMP + L-glutamine + ATP + H2O = GMP + L-glutamate + AMP + diphosphate + 2 H(+) [RHEA:11680]
